# Amino acid metabolism > degradation > arginine > urease accessory protein activities > urease accessory protein (ureG)

Organism: Cardamine hirsuta
Source: MapMan bin assignment (PLAZA 5.0)

Genes assigned to this bin (1):
- CARHR128550

Identifier: 4.2.1.3.3
Parent bin: Amino acid metabolism > degradation > arginine > urease accessory protein activities
